Gut microbiome atlas model msp_0553: Fructose and mannose metabolism
Organism: unclassified Christensenellaceae-Catabacteriaceae (metagenomic species pangenome msp_0553)
10 reactions.
The model file names no subsystems; reactions are grouped by the subsystem or pathway that their identifiers have in BiGG, VMH, KEGG or MetaCyc, so a group may be only a fragment of its pathway.

1. D-Glucitol:NAD+ 2-oxidoreductase (rxn00634), EC 1.1.1.14, 1.1.1.15
   NAD + Sorbitol ⇌ NADH + H+ + D-Fructose  (cytosol)

2. ATP:D-fructose 1-phosphotransferase (rxn00627), EC 2.7.1.3
   ATP + D-Fructose → ADP + D-fructose-1-phosphate  (cytosol)

3. ATP:D-fructose-1-phosphate 6-phosphotransferase (rxn01492), EC 2.7.1.56
   ATP + D-fructose-1-phosphate → ADP + D-fructose-1,6-bisphosphate  (cytosol)

4. D-Fructose 1-phosphate D-glyceraldehyde-3-phosphate-lyase (rxn01870), EC 4.1.2.13
   D-fructose-1-phosphate → Glycerone-phosphate + D-Glyceraldehyde  (cytosol)

5. L-Fuculose-1-phosphate lactaldehyde-lyase (rxn01620), EC 4.1.2.17
   L-Fuculose1-phosphate ⇌ Glycerone-phosphate + L-Lactaldehyde  (cytosol)

6. L-Rhamnulose-1-phosphate lactaldehyde-lyase (rxn01621), EC 4.1.2.19
   L-Rhamnulose 1-phosphate ⇌ Glycerone-phosphate + L-Lactaldehyde  (cytosol)

7. D-Mannose 6-phosphate 1,6-phosphomutase (rxn01329), EC 5.4.2.8
   D-mannose-6-phosphate ⇌ D-Mannose1-phosphate  (cytosol)

8. L-Rhamnose ketol-isomerase (rxn01761), EC 5.3.1.14
   L-Rhamnose ⇌ L-Rhamnulose  (cytosol)

9. ATP:L-rhamnulose 1-phosphotransferase (rxn02161), EC 2.7.1.5
   ATP + L-Rhamnulose ⇌ ADP + L-Rhamnulose 1-phosphate  (cytosol)

10. L-Fucose ketol-isomerase (rxn02263), EC 5.3.1.25
   L-Fucose ⇌ L-Fuculose  (cytosol)